A KEGG organism pathway
Organism: Planococcus halocryophilus (Prokaryotes > Bacteria > Bacilli > Planococcus)
Derived from the reference map by orthology, which does not show that the pathway is active here.

## Reactions
Daidzin => Daidzein. Daidzin + H2O <=> Daidzein + beta-D-Glucose (R13051, EC 3.2.1.21). Catalysed by beta-glucosidase: BBI08_12275.
Genistin => Genistein. Genistin + H2O <=> Genistein + beta-D-Glucose (R13052, EC 3.2.1.21). Catalysed by beta-glucosidase: BBI08_12275.
Isoquercitrin => Quercetin. Isoquercitrin + H2O <=> Quercetin + beta-D-Glucose (R13065, EC 3.2.1.21). Catalysed by beta-glucosidase: BBI08_12275.
Naringenin 7-O-beta-D-glucoside => Naringenin. Naringenin 7-O-beta-D-glucoside + H2O <=> Naringenin + beta-D-Glucose (R13081, EC 3.2.1.21). Catalysed by beta-glucosidase: BBI08_12275.

## Compounds on the reference map, across all species
Oxaloacetate; Quercetin; Naringenin; 4-Hydroxyphenylacetate; Phloretin; Dihydrokaempferol; 3,4-Dihydroxyphenylacetate; Apigenin; Luteolin; Taxifolin; Phloretate; Phloroglucinol; Isoquercitrin; Rutin; Eriodictyol; Kaempferol; Genistein; Naringenin 7-O-beta-D-glucoside; Genistin; Naringin; Daidzein; Daidzin; 3,4-Dihydroxyphenylpropanoate; Puerarin; 4-Hydroxycinnamoylmethane; Equol; Dihydrogenistein; Alphitonin; Maesopsin; (R)-Dihydrodaidzein; (S)-Dihydrodaidzein; (3S,4R)-Tetrahydrodaidzein; O-Desmethylangolensin; 6'-Hydroxy-O-desmethylangolensin; 3-Hydroxyphloretin; 5,7,8-Trihydroxy-2-(4-hydroxyphenyl)-2,3-dihydro-4H-chromen-4-one; (2E,4E)-2,4-Dihydroxy-4-[6-(4-hydroxyphenyl)-2,4-dioxodihydro-2H-pyran-3(4H)-ylidene]but-2-enoate; 5-(4-Hydroxyphenyl)-3-oxovalero-delta-lactone; 5-Hydroxy-5-(4-hydroxyphenyl)-3-oxopentanoate; 4-Hydroxy-4-(4-hydroxyphenyl)-butan-2-one

This pathway is Degradation of flavonoids - Planococcus halocryophilus.
KEGG pathway phc00946
Class: Metabolism > Biosynthesis of other secondary metabolites

Flavonoids are polyphenolic compounds with the C6-C3-C6 skeleton structure. Natural flavonoids, including their O-glycoside and C-glycoside forms, are synthesized as plant secondary metabolites and thus ubiquitously found in foods of plant origin. Because of the potential health benefits of dietary flavonoids, there has been much interest in characterizing the involvement of gut microbiome and identifying key metabolites and their interactions. For example, equol metabolized from soy products is known to have estrogenic activity.

## Related pathways
Citrate cycle (TCA cycle)
